(R)-pantothenate biosynthesis in Acidipropionibacterium virtanenii

Class: Cofactor biosynthesis. Proteins placed by automatic annotation (unreviewed entries).

Sub-pathway: (R)-pantoate from 3-methyl-2-oxobutanoate
Step 2 of 2: 2-dehydropantoate 2-reductase (EC 1.1.1.169). Genes: JS278_01704 (A0A344UUB9), JS278_01835 (A0A344UUP6)
  (R)-pantoate + NADP(+) = 2-dehydropantoate + NADPH + H(+) [RHEA:16233]
